Organism: Mycetomoellerius zeteki. Proteins placed by automatic annotation (unreviewed entries).

Sub-pathway: D-ribose 5-phosphate from D-ribulose 5-phosphate (non-oxidative stage)
Step 1 of 1: ribose-5-phosphate isomerase (EC 5.3.1.6). Genes: ALC60_01593 (A0A151XGS8)
  aldehydo-D-ribose 5-phosphate = D-ribulose 5-phosphate [RHEA:14657]

Sub-pathway: D-glyceraldehyde 3-phosphate and beta-D-fructose 6-phosphate from D-ribose 5-phosphate and D-xylulose 5-phosphate (non-oxidative stage)
Step 2 of 3: transaldolase (EC 2.2.1.2). Genes: ALC60_13953 (A0A151WGT2)
  D-sedoheptulose 7-phosphate + D-glyceraldehyde 3-phosphate = D-erythrose 4-phosphate + beta-D-fructose 6-phosphate [RHEA:17053]

Sub-pathway: D-ribulose 5-phosphate from D-glucose 6-phosphate (oxidative stage)
Step 1 of 3: glucose-6-phosphate dehydrogenase (NADP(+)) (EC 1.1.1.49); glucose-6-phosphate dehydrogenase [NAD(P)(+)] (EC 1.1.1.363). Genes: ALC60_11485 (A0A151WNI3)
  D-glucose 6-phosphate + NADP(+) = 6-phospho-D-glucono-1,5-lactone + NADPH + H(+) [RHEA:15841]
Step 2 of 3: 6-phosphogluconolactonase (EC 3.1.1.31). Genes: ALC60_13407 (A0A151WIL5)
  6-phospho-D-glucono-1,5-lactone + H2O = 6-phospho-D-gluconate + H(+) [RHEA:12556]
Step 3 of 3: phosphogluconate dehydrogenase (NADP(+)-dependent, decarboxylating) (EC 1.1.1.44). Genes: ALC60_05005 (A0A151X6V2)
  6-phospho-D-gluconate + NADP(+) = D-ribulose 5-phosphate + CO2 + NADPH [RHEA:10116]

Pathway: pentose phosphate pathway (carbohydrate degradation) in Mycetomoellerius zeteki.
